Riboflavin metabolism - Mesocricetus auratus (golden hamster)
KEGG pathway maua00740
Organism: Mesocricetus auratus (golden hamster) (Eukaryotes > Animals > Mammals > Rodents)
Derived from the reference map by orthology, which does not show that the pathway is active here.
Class: Metabolism > Metabolism of cofactors and vitamins

Reactions
Riboflavin => FMN. ATP + Riboflavin <=> ADP + FMN (R00549, EC 2.7.1.26). Catalysed by riboflavin kinase: Rfk (101839901).
FMN => FAD. ATP + FMN <=> Diphosphate + FAD (R00161, EC 2.7.7.2). Catalysed by FAD synthetase: Flad1 (101840579).
FMN => Riboflavin. FMN + H2O <=> Riboflavin + Orthophosphate (R00548, EC 3.1.3.2). Catalysed by tartrate-resistant acid phosphatase type 5: Acp5 (101823574); low molecular weight phosphotyrosine protein phosphatase: Acp1 (101832486), 101840365; lysosomal acid phosphatase: Acp2 (101843544).
Riboflavin => Reduced riboflavin. Reduced riboflavin + NADP+ <=> Riboflavin + NADPH + H+ (R05707, EC 1.5.1.30). Catalysed by biliverdin reductase / flavin reductase: Blvrb (101844617).
FAD => FMN. FAD + H2O <=> AMP + FMN (R00160, EC 3.6.1.9). Catalysed by ectonucleotide pyrophosphatase/phosphodiesterase family member 1/3: Enpp3 (101823875), Enpp1 (101826324).
FAD => FADH2. FAD + NADPH + H+ <=> FADH2 + NADP+ (R09520, EC 1.5.1.30). Catalysed by biliverdin reductase / flavin reductase: Blvrb.
